Regulon: AA102G00261 targets
Species: Aethionema arabicum
Database: PlantRegMap
Method: promoter scan with the factor's binding motif, no further support

Genes with the motif in their promoter (1096):
AA42G00009, AA6G00039, AA61G00675, AA4G00312, AA39G00427, AA35G00070, AA268G00004, AA57G00355, AA102G00004, AA5G00165, AA198G00006, AA32G00409, AA57G00130, AA60G00165, AA279G00002, AA26G00388, AA31G00748, AA15G00268, AA193G00006, AA8G00335, AA26G00345, AA55G00030, AA31G00454, AA87G00047, AA26G00343,
AA40G00191, AA29G00006, AA61G00641, AA39G00266, AA53G00437, AA4G00066, AA22G00060, AA606G00001, AA61G00527, AA32G00354, AA147G00001, AA26G00533, AA9G00093, AA71G00011, AA10G00436, AA21G00479, AA31G00632, AA26G00205, AA39G00806, AA40G00428, AA25G00135, AA4G00105, AA1G00184, AA102G00138, AA39G00809,
AA32G00428, AA26G00398, AA19G00129, AA681G00001, AA108G00011, AA6G00248, AA6G00060, AA53G01063, AA15G00039, AA118G00043, AA16G00102, AA30G00231, AA198G00005, AA32G00594, AA35G00071, AA32G00527, AA93G00140, AA21G00295, AA26G00816, AA60G00042, AA40G00588, AA10G00259, AA21G00104, AA26G00642, AA53G00570,
AA9G00023, AA53G01259, AA168G00033, AA12G00086, AA87G00124, AA12G00110, AA4G00041, AA32G00414, AA93G00177, AA428G00003, AA40G00620, AA53G01224, AA44G00704, AA14G00007, AA44G00166, AA1G00113, AA33G00240, AA61G00674, AA26G00044, AA48G00023, AA26G00576, AA9G00106, AA13G00065, AA32G00692, AA119G00018,
AA63G00013, AA52G00046, AA39G00560, AA39G00591, AA56G00067, AA5G00166, AA198G00025, AA44G00274, AA40G00049, AA39G00494, AA3G00169, AA12G00004, AA44G00668, AA55G00060, AA2G00194, AA32G01027, AA87G00288, AA61G00163, AA420G00004, AA26G00562, AA46G00047, AA26G00614, AA39G00032, AA29G00204, AA204G00007,
AA224G00007, AA131G00012, AA49G00051, AA499G00003, AA65G00086, AA181G00001, AA61G00301, AA46G00034, AA26G00342, AA54G00364, AA352G00002, AA87G00319, AA57G00445, AA33G00053, AA8G00179, AA15G00126, AA56G00043, AA156G00004, AA93G00150, AA10G00367, AA21G00455, AA44G00175, AA53G00410, AA5G00197, AA309G00004,
AA61G00252, AA57G00026, AA53G00555, AA305G00005, AA21G00353, AA40G00224, AA31G00774, AA87G00258, AA32G00311, AA27G00195, AA57G00065, AA19G00191, AA100G00008, AA69G00023, AA27G00204, AA53G00424, AA37G00035, AA44G00390, AA46G00134, AA125G00002, AA61G00602, AA8G00266, AA53G00873, AA31G00781, AA12G00218,
AA8G00054, AA91G00005, AA33G00224, AA81G00037, AA10G00087, AA1G00112, AA44G00547, AA44G00592, AA53G00601, AA39G00658, AA54G00178, AA26G00087, AA96G00051, AA57G00187, AA18G00144, AA61G00603, AA31G00883, AA22G00099, AA39G00367, AA13G00066, AA10G00465, AA32G00730, AA5G00198, AA183G00004, AA151G00009,
AA21G00032, AA21G00035, AA44G00604, AA21G00129, AA39G00605, AA32G00927, AA57G00208, AA67G00017, AA32G00475, AA19G00282, AA586G00001, AA4G00010, AA44G00364, AA39G00118, AA10G00292, AA35G00050, AA31G00740, AA32G00863, AA33G00218, AA54G00221, AA12G00003, AA8G00145, AA7G00014, AA27G00015, AA65G00028,
AA26G00745, AA32G00982, AA2G00212, AA36G00060, AA21G00105, AA31G00233, AA33G00279, AA53G00428, AA289G00003, AA39G00058, AA2131G00001, AA61G00655, AA118G00014, AA9G00130, AA29G00044, AA17G00048, AA21G00544, AA44G00502, AA35G00045, AA198G00022, AA287G00002, AA40G00080, AA87G00095, AA25G00059, AA287G00003,
AA53G00332, AA102G00050, AA54G00125, AA9G00105, AA3G00202, AA8G00013, AA170G00003, AA15G00171, AA65G00307, AA33G00035, AA7G00064, AA23G00094, AA53G00001, AA14G00042, AA36G00026, AA6G00302, AA72G00003, AA33G00137, AA33G00016, AA26G00080, AA39G00397, AA21G00459, AA32G00026, AA29G00193, AA87G00328,
AA26G00387, AA32G01088, AA3G00076, AA39G00009, AA31G00215, AA8G00065, AA6G00125, AA23G00044, AA53G01324, AA40G00434, AA32G01094, AA60G00025, AA79G00046, AA32G00655, AA61G00489, AA40G00425, AA48G00022, AA60G00096, AA26G00804, AA93G00124, AA32G00975, AA31G00860, AA26G00494, AA31G00436, AA44G00360,
AA61G00085, AA32G00168, AA57G00350, AA394G00014, AA26G00378, AA39G00444, AA40G00427, AA53G00696, AA6G00127, AA60G00014, AA26G00379, AA102G00193, AA53G00235, AA32G00002, AA31G00032, AA39G00548, AA53G00392, AA15G00144, AA53G01329, AA44G00018, AA134G00004, AA28G00026, AA53G01390, AA53G01296, AA131G00072,
AA60G00034, AA57G00365, AA11G00066, AA1173G00002, AA119G00002, AA31G00664, AA17G00134, AA32G00417, AA646G00001, AA24G00045, AA32G00368, AA40G00225, AA53G00605, AA2G00183, AA31G00503, AA57G00363, AA32G00631, AA93G00205, AA7G00020, AA15G00310, AA32G00462, AA9G00095, AA83G00024, AA32G00376, AA188G00004,
AA102G00334, AA224G00002, AA33G00015, AA32G00512, AA20G00025, AA3G00067, AA33G00129, AA8G00300, AA40G00583, AA3G00262, AA32G00630, AA124G00011, AA63G00027, AA17G00062, AA30G00285, AA44G00559, AA8G00212, AA36G00033, AA289G00004, AA557G00001, AA57G00048, AA53G00356, AA96G00049, AA293G00001, AA485G00001,
AA26G00815, AA57G00152, AA128G00005, AA40G00234, AA32G00247, AA529G00004, AA134G00023, AA39G00420, AA18G00050, AA40G00486, AA26G00575, AA39G00368, AA399G00002, AA58G00014, AA46G00204, AA31G00600, AA26G00824, AA37G00178, AA187G00004, AA17G00126, AA57G00273, AA21G00183, AA89G00058, AA15G00257, AA33G00136,
AA25G00084, AA10G00426, AA54G00103, AA29G00309, AA17G00146, AA1G00111, AA10G00315, AA4G00097, AA21G00302, AA10G00304, AA115G00003, AA60G00060, AA40G00136, AA5G00214, AA22G00112, AA62G00061, AA65G00292, AA2G00135, AA57G00509, AA15G00071, AA9G00146, AA20G00069, AA227G00003, AA53G01020, AA32G00504,
AA25G00055, AA21G00447, AA56G00039, AA93G00123, AA40G00072, AA40G00269, AA4G00335, AA96G00068, AA31G00309, AA17G00102, AA31G00741, AA32G00243, AA19G00213, AA3G00259, AA26G00334, AA32G00842, AA2G00079, AA36G00056, AA37G00188, AA11G00009, AA578G00001, AA9G00175, AA3G00184, AA46G00182, AA39G00190,
AA347G00007, AA38G00092, AA60G00202, AA75G00006, AA19G00203, AA1188G00002, AA96G00090, AA53G00814, AA23G00051, AA61G00050, AA81G00051, AA64G00004, AA31G00333, AA33G00183, AA171G00004, AA10G00099, AA81G00044, AA102G00207, AA32G00698, AA19G00300, AA121G00013, AA39G00101, AA36G00012, AA43G00014, AA19G00292,
AA53G01231, AA30G00339, AA53G01340, AA37G00051, AA10G00412, AA39G00253, AA53G00218, AA5G00280, AA19G00040, AA40G00381, AA87G00313, AA40G00472, AA210G00005, AA61G00176, AA31G00560, AA40G00221, AA57G00195, AA87G00076, AA81G00056, AA26G00623, AA105G00039, AA2G00187, AA26G00108, AA22G00115, AA40G00672,
AA13G00137, AA26G00535, AA10G00072, AA15G00100, AA362G00005, AA65G00204, AA10G00339, AA53G00756, AA102G00105, AA40G00623, AA65G00074, AA40G00392, AA40G00450, AA53G00275, AA21G00358, AA53G00750, AA61G00286, AA29G00106, AA61G00072, AA102G00014, AA53G01397, AA32G00870, AA53G00058, AA12G00206, AA39G00072,
AA66G00022, AA39G00117, AA8G00352, AA8G00090, AA25G00075, AA40G00332, AA19G00062, AA118G00063, AA61G00004, AA44G00359, AA52G00039, AA52G00056, AA39G00267, AA93G00175, AA375G00001, AA2270G00001, AA57G00047, AA15G00107, AA21G00100, AA16G00043, AA61G00459, AA32G00114, AA39G00185, AA2G00154, AA4G00300,
AA148G00002, AA55G00057, AA60G00148, AA37G00134, AA35G00009, AA16G00108, AA18G00114, AA5G00275, AA329G00004, AA67G00037, AA33G00299, AA9G00148, AA29G00135, AA3G00190, AA6G00052, AA43G00001, AA15G00200, AA57G00382, AA9G00079, AA22G00037, AA31G00389, AA88G00014, AA32G00900, AA53G01221, AA8G00052,
AA221G00007, AA53G00395, AA12G00008, AA1165G00002, AA65G00087, AA33G00201, AA61G00673, AA20G00101, AA30G00376, AA30G00046, AA40G00228, AA13G00039, AA116G00014, AA26G00763, AA3G00041, AA347G00006, AA9G00080, AA31G00320, AA87G00049, AA32G01206, AA54G00407, AA139G00004, AA220G00001, AA53G00556, AA31G00872,
AA54G00050, AA6G00283, AA79G00036, AA40G00390, AA37G00164, AA118G00028, AA32G00978, AA746G00001, AA6G00320, AA40G00396, AA32G00562, AA1162G00001, AA29G00084, AA224G00008, AA63G00033, AA18G00218, AA39G00445, AA40G00036, AA8G00084, AA57G00306, AA12G00001, AA32G00696, AA19G00299, AA44G00223, AA4G00290,
AA3G00003, AA57G00231, AA39G00165, AA3G00056, AA102G00013, AA53G01004, AA61G00436, AA26G00115, AA9G00165, AA219G00008, AA10G00148, AA32G00534, AA398G00001, AA118G00008, AA39G00385, AA39G00143, AA15G00288, AA57G00025, AA17G00026, AA8G00222, AA54G00174, AA119G00024, AA57G00056, AA87G00071, AA58G00013,
AA33G00353, AA13G00038, AA204G00008, AA16G00085, AA57G00500, AA4G00126, AA9G00110, AA65G00077, AA31G00176, AA6G00303, AA32G01122, AA31G00773, AA15G00194, AA88G00007, AA18G00171, AA24G00048, AA4G00074, AA10G00253, AA54G00027, AA369G00004, AA5G00167, AA44G00167, AA44G00300, AA403G00001, AA53G01235,
AA22G00021, AA26G00173, AA5G00093, AA32G00415, AA32G00560, AA32G00322, AA4G00232, AA31G00369, AA27G00064, AA33G00280, AA4G00226, AA467G00001, AA53G00473, AA157G00011, AA102G00129, AA55G00035, AA44G00625, AA83G00011, AA21G00351, AA31G00724, AA26G00709, AA94G00011, AA30G00201, AA12G00059, AA4G00100,
AA18G00243, AA8G00365, AA40G00286, AA54G00143, AA26G00134, AA29G00026, AA40G00652, AA69G00002, AA39G00611, AA87G00112, AA31G00100, AA62G00018, AA44G00683, AA29G00114, AA61G00251, AA39G00227, AA62G00015, AA4G00296, AA10G00260, AA32G00906, AA39G00087, AA53G01353, AA45G00022, AA91G00004, AA290G00002,
AA5G00131, AA7G00097, AA31G00135, AA40G00417, AA198G00026, AA21G00292, AA1372G00001, AA10G00042, AA44G00213, AA32G00394, AA8G00137, AA53G00013, AA40G00517, AA11G00073, AA732G00001, AA30G00020, AA44G00241, AA54G00028, AA7G00066, AA57G00085, AA18G00199, AA1237G00001, AA176G00005, AA63G00020, AA96G00113,
AA156G00001, AA31G00437, AA1G00180, AA9G00131, AA123G00087, AA31G00813, AA32G00479, AA32G00288, AA53G00717, AA29G00192, AA9G00188, AA32G00742, AA18G00019, AA221G00006, AA420G00005, AA21G00540, AA90G00014, AA61G00558, AA31G00308, AA53G00248, AA31G00663, AA46G00051, AA47G00013, AA61G00086, AA30G00379,
AA30G00033, AA29G00273, AA7G00070, AA51G00036, AA54G00369, AA1268G00001, AA53G01138, AA420G00003, AA61G00520, AA31G00216, AA26G00230, AA32G00697, AA15G00070, AA53G00056, AA38G00097, AA26G00002, AA27G00014, AA134G00043, AA263G00003, AA69G00026, AA102G00213, AA3G00263, AA6G00006, AA25G00056, AA9G00014,
AA73G00003, AA31G00456, AA40G00403, AA214G00009, AA61G00160, AA25G00034, AA36G00034, AA14G00062, AA68G00020, AA10G00483, AA8G00220, AA10G00048, AA93G00022, AA63G00015, AA39G00426, AA61G00629, AA32G00433, AA26G00172, AA61G00152, AA65G00060, AA93G00243, AA93G00193, AA32G01120, AA118G00026, AA44G00650,
AA8G00019, AA123G00141, AA31G00434, AA31G00285, AA53G01222, AA31G00027, AA39G00071, AA65G00025, AA9G00142, AA31G00158, AA33G00011, AA39G00384, AA62G00074, AA39G00696, AA39G00714, AA116G00007, AA21G00451, AA29G00113, AA114G00009, AA87G00029, AA94G00018, AA33G00210, AA29G00183, AA7G00031, AA27G00061,
AA31G00188, AA2G00108, AA39G00626, AA44G00575, AA102G00159, AA1G00128, AA43G00035, AA20G00104, AA6G00304, AA44G00318, AA54G00332, AA39G00735, AA19G00174, AA56G00040, AA105G00003, AA32G00867, AA33G00074, AA61G00464, AA2G00181, AA1G00045, AA57G00164, AA1G00080, AA60G00079, AA15G00166, AA60G00102,
AA32G00693, AA44G00065, AA43G00100, AA54G00175, AA83G00021, AA15G00188, AA10G00464, AA29G00100, AA253G00004, AA53G01223, AA26G00435, AA19G00354, AA44G00288, AA78G00022, AA60G00054, AA53G01396, AA3G00077, AA18G00223, AA53G00771, AA61G00123, AA40G00554, AA44G00187, AA36G00013, AA27G00217, AA54G00193,
AA18G00161, AA75G00013, AA31G00858, AA237G00004, AA4G00125, AA60G00166, AA8G00208, AA54G00356, AA348G00002, AA2G00078, AA87G00253, AA17G00093, AA31G00476, AA87G00186, AA32G00694, AA53G01258, AA102G00062, AA21G00226, AA39G00624, AA54G00348, AA31G00184, AA26G00244, AA15G00059, AA21G00379, AA87G00028,
AA43G00115, AA53G01403, AA40G00426, AA53G00767, AA96G00117, AA54G00015, AA45G00013, AA53G01171, AA32G00246, AA17G00099, AA39G00070, AA44G00661, AA23G00072, AA21G00252, AA60G00098, AA40G00442, AA9G00158, AA21G00045, AA155G00006, AA12G00128, AA44G00570, AA26G00263, AA87G00344, AA134G00036, AA40G00423,
AA462G00003, AA10G00200, AA32G00628, AA93G00075, AA33G00242, AA40G00631, AA33G00267, AA44G00705, AA4G00161, AA43G00114, AA102G00223, AA10G00074, AA21G00036, AA200G00002, AA5G00155, AA36G00008, AA30G00203, AA31G00328, AA26G00376, AA40G00571, AA320G00005, AA61G00403, AA3G00161, AA57G00356, AA40G00165,
AA37G00036, AA93G00192, AA53G00718, AA40G00439, AA332G00005, AA268G00002, AA57G00351, AA102G00194, AA26G00081, AA30G00028, AA102G00015, AA31G00229, AA140G00005, AA29G00194, AA16G00109, AA394G00008, AA18G00156, AA53G01071, AA2G00218, AA23G00016, AA21G00483, AA272G00001, AA24G00035, AA34G00044, AA21G00034,
AA38G00054, AA39G00612, AA123G00083, AA13G00093, AA1G00023, AA39G00220, AA50G00059, AA46G00082, AA44G00034, AA61G00426, AA19G00275, AA52G00020, AA53G00459, AA29G00124, AA6G00185, AA53G01074, AA61G00390, AA31G00511, AA44G00174, AA15G00322, AA102G00214, AA8G00280, AA26G00514, AA54G00351, AA40G00053,
AA37G00148, AA111G00006, AA53G01250, AA87G00248, AA93G00089, AA32G01144, AA22G00022, AA31G00658, AA21G00444, AA53G00730, AA4G00233, AA87G00329, AA27G00068, AA32G00444, AA19G00347, AA39G00329, AA31G00555, AA39G00191, AA87G00289, AA11G00112, AA57G00131, AA57G00333, AA26G00713, AA16G00023, AA397G00001,
AA32G00691, AA4G00023, AA53G01321, AA102G00139, AA32G00650, AA37G00011, AA60G00206, AA39G00180, AA406G00005, AA53G01378, AA61G00669, AA16G00041, AA5G00053, AA40G00395, AA31G00693, AA50G00023, AA31G00406, AA31G00468, AA82G00020, AA32G00695, AA18G00020, AA154G00006, AA39G00375, AA31G00099, AA26G00089,
AA8G00166, AA13G00136, AA26G00466, AA455G00001, AA61G00029, AA61G00670, AA60G00203, AA31G00510, AA1G00164, AA102G00225, AA93G00158, AA32G00743, AA6G00220, AA658G00001, AA53G00352, AA6G00270, AA16G00021, AA33G00217, AA76G00005, AA32G00984, AA16G00093
